Organism: Cucumis sativus L.
Source: MapMan bin assignment (PLAZA 5.0)

Genes assigned to this bin (1):
- CsaV3_1G042300

MapMan bin: Protein biosynthesis > ribosome biogenesis > large ribosomal subunit (LSU) > LSU processome > pre-60S ribosomal subunit nuclear assembly > ARPF2-ARRS1 assembly complex > component ARRS1
Identifier: 17.1.2.2.1.11.2
Parent bin: Protein biosynthesis > ribosome biogenesis > large ribosomal subunit (LSU) > LSU processome > pre-60S ribosomal subunit nuclear assembly > ARPF2-ARRS1 assembly complex
